16bestgem Dictyota dichotoma MALE: glycine cleavage
Organism: Dictyota dichotoma
3 reactions and 11 genes.

1. P-protein (GCVP-RXN)
   glycine + a [glycine-cleavage complex H protein] N6-[(R)-lipoyl]-L-lysine + H+ <-> a [glycine-cleavage complex H protein] N6-aminomethyldihydrolipoyl-L-lysine + CO2  (cytosol)
   Genes: (D_dichotoma_M_contig133_2539_1) or (D_dichotoma_M_contig1621_4349_1) or (D_dichotoma_M_contig345_11722_1) or (D_dichotoma_M_contig2387_8136_1) or (D_dichotoma_M_contig83_19114_1)

2. S-aminomethyldihydrolipoylprotein:(6S)-tetrahydrofolate aminomethyltransferase (ammonia-forming) (GCVT-RXN)
   a [glycine-cleavage complex H protein] N6-aminomethyldihydrolipoyl-L-lysine + a tetrahydrofolate <-> a [glycine-cleavage complex H protein] N6-dihydrolipoyl-L-lysine + a 5,10-methylenetetrahydrofolate + ammonium  (cytosol)
   Genes: (D_dichotoma_M_contig17_4763_1) or (D_dichotoma_M_contig1605_4231_1) or (D_dichotoma_M_contig2704_9345_1)

3. RXN-8629
   a [glycine-cleavage complex H protein] N6-dihydrolipoyl-L-lysine + NAD+ <-> a [glycine-cleavage complex H protein] N6-[(R)-lipoyl]-L-lysine + NADH + H+  (cytosol)
   Genes: (D_dichotoma_M_contig1621_4349_1) or (D_dichotoma_M_contig111_951_1) or (D_dichotoma_M_contig251_8620_1) or (D_dichotoma_M_contig136_2695_1)

Genes: D_dichotoma_M_contig133_2539_1, D_dichotoma_M_contig1621_4349_1, D_dichotoma_M_contig345_11722_1, D_dichotoma_M_contig2387_8136_1, D_dichotoma_M_contig83_19114_1, D_dichotoma_M_contig17_4763_1, D_dichotoma_M_contig1605_4231_1, D_dichotoma_M_contig2704_9345_1, D_dichotoma_M_contig111_951_1, D_dichotoma_M_contig251_8620_1, D_dichotoma_M_contig136_2695_1